(R)-pantothenate biosynthesis in Indolivaga capnocytophagoides

Class: Cofactor biosynthesis. Proteins placed by automatic annotation (unreviewed entries).

Sub-pathway: (R)-pantoate from 3-methyl-2-oxobutanoate
Step 1 of 2: 3-methyl-2-oxobutanoate hydroxymethyltransferase (EC 2.1.2.11). Genes: panB (E2605_14315, A0A4Y8KZN3), panB (E2605_09625, A0A4Y8L123)
  (6R)-5,10-methylene-5,6,7,8-tetrahydrofolate + 3-methyl-2-oxobutanoate + H2O = 2-dehydropantoate + (6S)-5,6,7,8-tetrahydrofolate [RHEA:11824]
Step 2 of 2: 2-dehydropantoate 2-reductase (EC 1.1.1.169). Genes: E2605_17315 (A0A4Y8KX62)
  (R)-pantoate + NADP(+) = 2-dehydropantoate + NADPH + H(+) [RHEA:16233]

Sub-pathway: beta-alanine from L-aspartate
Step 1 of 1: aspartate 1-decarboxylase (EC 4.1.1.11). Genes: panD (E2605_15545, A0A4Y8L209)
  L-aspartate + H(+) = beta-alanine + CO2 [RHEA:19497]

Sub-pathway: (R)-pantothenate from (R)-pantoate and beta-alanine
Step 1 of 1: pantoate--beta-alanine ligase (AMP-forming) (EC 6.3.2.1). Genes: panC (E2605_15540, A0A4Y8KXB7)
  (R)-pantoate + beta-alanine + ATP = (R)-pantothenate + AMP + diphosphate + H(+) [RHEA:10912]
